Thiamine biosynthesis in Thermobaculum terrenum ATCC BAA-798

Genome GCF_000025005.1 (Chloroflexota); 6 of 11 orthologous groups present.

- ThiD, Hydroxymethylpyrimidine/phosphomethylpyrimidine kinase (COG0351; EC 2.7.1.49;EC 2.7.4.7): TTER_RS03230 (WP_012874599.1, 264 aa)
- ThiE, Thiamine monophosphate synthase (COG0352; EC 2.5.1.3): TTER_RS03220 (WP_012874597.1, 216 aa), TTER_RS06215 (WP_012875166.1, 217 aa)
- ThiH, 2-iminoacetate synthase ThiH (COG1060; EC 4.1.99.19): TTER_RS13190 (WP_012876542.1, 800 aa)
- ThiL, Thiamine monophosphate kinase (COG0611; EC 2.7.4.16): TTER_RS03225 (WP_012874598.1, 334 aa)
- ThiM, Hydroxyethylthiazole kinase (COG2145; EC 2.7.1.50): TTER_RS03235 (WP_012874600.1, 266 aa)
- ThiN, Thiamine pyrophosphokinase (COG1564; EC 2.7.6.2): TTER_RS06225 (WP_012875168.1, 230 aa)
Not found in this genome: ThiC (COG0422), ThiS (COG2104), ThiI (COG0301), ThiG (COG2022), ThiR (COG1992)
